S-adenosyl-L-methionine biosynthesis in Jannaschia helgolandensis

Class: Amino-acid biosynthesis. Proteins placed by automatic annotation (unreviewed entries).

Sub-pathway: S-adenosyl-L-methionine from L-methionine
Step 1 of 1: methionine adenosyltransferase (EC 2.5.1.6). Genes: metK (SAMN04488526_1308, A0A1H7JE45)
  L-methionine + ATP + H2O = S-adenosyl-L-methionine + phosphate + diphosphate [RHEA:21080]
